EMBL GEMs Carnimonas nigrificans ATCC BAA 78, a genome-scale metabolic model of Carnimonas nigrificans ATCC BAA 78: subsystems with one or two reactions
The model file names no subsystems; reactions are grouped by the subsystem or pathway that their identifiers have in BiGG, VMH, KEGG or MetaCyc, so a group may be only a fragment of its pathway.

Benzoate degradation
1. 3-oxoadipyl-CoA thiolase (3OXCOAT), EC 2.3.1.174
   Coenzyme A + 3-Oxoadipyl-CoA -> Acetyl-CoA + Succinyl-CoA  (cytosol)
   Genes: WP_025731703.1

Urea cycle and metabolism of amino groups
1. 4-Aminobutyraldehyde:NAD+ oxidoreductase (4ABUTD), EC 1.2.1.3
   4-Aminobutanal + H2O + Nicotinamide adenine dinucleotide phosphate -> 4-Aminobutanoate + 2 H+ + Nicotinamide adenine dinucleotide phosphate - reduced  (cytosol)
   Genes: WP_025732304.1

Carbohydrate Metabolism
1. Acetolactate decarboxylase (ACLDC), EC 4.1.1.5
   (S)-2-Acetolactate + H+ -> CO2 + R Acetoin  (cytosol)
   Genes: WP_025732656.1

Alternate Carbon, Butanediol Metabolism
1. Acetoin dehydrogenase (ACTD2)
   Coenzyme A + Nicotinamide adenine dinucleotide + R Acetoin -> Acetaldehyde + Acetyl-CoA + H+ + Nicotinamide adenine dinucleotide - reduced  (cytosol)
   Genes: WP_025732823.1 and WP_025732824.1 and WP_051464815.1 and WP_051464825.1

IMP Biosynthesis
1. Phosphoribosylaminoimidazole carboxylase (AIRCr), EC 4.1.1.21
   5-amino-1-(5-phospho-D-ribosyl)imidazole + CO2 <-> 5-amino-1-(5-phospho-D-ribosyl)imidazole-4-carboxylate + H+  (cytosol)
   Genes: WP_025733691.1 and WP_025733692.1

TCA cycle
1. Pyruvate dehydrogenase (dihydrolipoamide dehydrogenase) reversible (PDHcr), EC 1.8.1.4
   Nicotinamide adenine dinucleotide + Dihydrolipoamide -> H+ + Nicotinamide adenine dinucleotide - reduced + Lipoamide  (cytosol)
   Genes: WP_025733850.1 or WP_051464815.1
2. Oxoglutarate dehydrogenase (lipoamide) (AKGDa), EC 1.2.4.2
   2-Oxoglutarate + H+ + Lipoamide <-> CO2 + S Succinyldihydrolipoamide  (cytosol)
   Genes: WP_025733852.1

Redox Metabolism
1. Aldehyde dehydrogenase  formaldehyde  NAD (ALDD1), EC 1.2.1.46
   Formaldehyde + H2O + Nicotinamide adenine dinucleotide -> Formate + 2 H+ + Nicotinamide adenine dinucleotide - reduced  (cytosol)
   Genes: WP_025731874.1 or WP_025734016.1

Urea cycle/amino group metabolism
1. Arginase (ARGN), EC 3.5.3.1
   L-Arginine + H2O -> Ornithine + Urea  (cytosol)
   Genes: WP_025732700.1

Glycine, serine and threonine metabolism
1. Betaine-aldehyde dehydrogenase (BETALDHx), EC 1.2.1.8
   Betaine aldehyde + H2O + Nicotinamide adenine dinucleotide -> Glycine betaine + 2 H+ + Nicotinamide adenine dinucleotide - reduced  (cytosol)
   Genes: WP_025731874.1 or WP_025732637.1
2. SER AL (SER_AL), EC 4.3.1.19
   L-Serine -> H+ + Pyruvate + Ammonia  (cytosol)
   Genes: WP_025733109.1

Alternate Carbon and Nitrogen source, Amines and Polyamines Metabolism
1. Betaine-aldehyde dehydrogenase (BETALDHy), EC 1.2.1.8
   Betaine aldehyde + H2O + Nicotinamide adenine dinucleotide phosphate -> Glycine betaine + 2 H+ + Nicotinamide adenine dinucleotide phosphate - reduced  (cytosol)
   Genes: WP_025731874.1 or WP_025732637.1
2. CHOLINE-SULFATASE-RXN (CHOLSH), EC 3.1.6.6
   H2O + Choline sulfate -> Choline + H+ + Sulfate  (cytosol)
   Genes: WP_025732175.1

Starch and sucrose metabolism
1. Beta-glucosidase (BGLA), EC 3.2.1.74
   H2O + Cellobiose -> 2 D-Glucose  (cytosol)
   Genes: WP_025733464.1
2. Alpha glucosidase (MALT), EC 3.2.1.20
   H2O + Maltose -> 2 D-Glucose  (cytosol)
   Genes: WP_025733984.1 or WP_084055367.1

Other Amino Acid Metabolism
1. Choline dehydrogenase (CHOLD), EC 1.1.1.1
   Choline + Nicotinamide adenine dinucleotide -> Betaine aldehyde + H+ + Nicotinamide adenine dinucleotide - reduced  (cytosol)
   Genes: WP_025732636.1 or WP_025733655.1
2. D amino acid oxidase (DALAOX), EC 1.4.3.3
   D-Alanine + H2O + O2 -> Hydrogen peroxide + Ammonium + Pyruvate  (cytosol)
   Genes: WP_025731857.1

Transport, ABC system
1. Choline sulfate ABC transporter (CHOLSabc)
   ATP [cytosol] + H2O [cytosol] + Choline sulfate [periplasm] -> ADP [cytosol] + H+ [cytosol] + Phosphate [cytosol] + Choline sulfate [cytosol]
   Genes: (WP_025732660.1 and WP_025732661.1 and WP_034578632.1) or (WP_025732660.1 and WP_034578632.1 and WP_051464797.1)

Amino acids and related molecules
1. D alanyl aminopeptidase (DAAOP), EC 3.4.13.22
   D-Alanyl-D-alanine + H2O -> 2 D-Alanine  (extracellular space)
   Genes: WP_025732184.1
2. Histidinol phosphate transaminase (HSTPTr), EC 2.6.1.9
   L-Glutamate + 3-(Imidazol-4-yl)-2-oxopropyl phosphate -> 2-Oxoglutarate + H+ + L-Histidinol phosphate  (cytosol)
   Genes: WP_025733568.1

Pyrimidine metabolism
1. DCTP deaminase (DCTPD2), EC 3.5.4.13
   CTP + H+ + H2O -> Ammonium + UTP  (cytosol)
   Genes: WP_025731914.1

Secondary transporters
1. 2-dehydro-3-deoxy-D-gluconate transport via proton symport, reversible (DDGLCNt2r)
   2-Dehydro-3-deoxy-D-gluconate [extracellular space] + H+ [extracellular space] <-> 2-Dehydro-3-deoxy-D-gluconate [cytosol] + H+ [cytosol]
2. D sorbitol transport in via proton symport (SBTt2)
   H+ [extracellular space] + D-Sorbitol [extracellular space] -> H+ [cytosol] + D-Sorbitol [cytosol]

Purine metabolism
1. Deoxyguanosine kinase (DGNSK), EC 2.7.1.113, 2.7.1.145, 2.7.1.74
   ATP + Deoxyguanosine -> ADP + DGMP + H+  (cytosol)
2. Gnnuc (GNNUC), EC 3.2.2.8
   Guanosine + H2O -> Guanine + D-Ribose  (cytosol)
   Genes: WP_025733755.1

UTP/CTP de novo Synthesis
1. DHORD3, EC 1.3.3.1
   (S)-Dihydroorotate + Menaquinone 6 <-> Orotate + Menaquinol 6  (cytosol)

Riboflavin metabolism
1. GTP cyclohydrolase II (GTPCII)
   GTP + 3 H2O -> Formate + 2 H+ + Diphosphate + 2 5 Diamino 6 hydroxy 4 5 phosphoribosylamino pyrimidine  (cytosol)
   Genes: WP_025732542.1 or WP_025733556.1
2. Diaminohydroxyphosphoribosylaminopyrimidine deaminase (DHPPDA)
   H+ + H2O + 2 5 Diamino 6 hydroxy 4 5 phosphoribosylamino pyrimidine -> 5-Amino-6-(5'-phosphoribosylamino)uracil + Ammonium  (cytosol)
   Genes: WP_051464791.1

Fatty Acid Degradation
1. Fatty acid  CoA ligase  tetradecanoate (FACOAL140)
   ATP + Coenzyme A + Tetradecanoate (n-C14:0) -> AMP + Diphosphate + Tetradecanoyl-CoA (n-C14:0CoA)  (cytosol)
   Genes: WP_025733672.1

Fatty Acid Metabolism
1. FAO10
   ATP + 9 Coenzyme A + 7 Flavin adenine dinucleotide oxidized + 8 H2O + 8 Nicotinamide adenine dinucleotide + Octadecenoate (n-C18:1) -> 9 Acetyl-CoA + AMP + 7 Flavin adenine dinucleotide reduced + 8 H+ + 8 Nicotinamide adenine dinucleotide - reduced + Diphosphate  (cytosol)
2. FAS200
   3 H+ + Malonyl-CoA + 2 Nicotinamide adenine dinucleotide phosphate - reduced + Octadecanoate (n-C18:0) -> CO2 + Coenzyme A + H2O + 2 Nicotinamide adenine dinucleotide phosphate + Arachidic acid  (cytosol)

Methane metabolism
1. Formate dehydrogenase (FDH), EC 1.2.1.2
   Formate + Nicotinamide adenine dinucleotide -> CO2 + Nicotinamide adenine dinucleotide - reduced  (cytosol)
   Genes: WP_025733422.1 and WP_084055336.1

Energy Metabolism
1. Quinon:iron(III) oxidoreductase (FERIRDe)
   2 Fe3+ [extracellular space] + Ubiquinol [cytosol] -> 2 Fe2+ [extracellular space] + 2 H+ [extracellular space] + Ubiquinone [cytosol]

Putative Transporters
1. D-galactarte transport via proton symport, reversible (GALCTt2r)
   D-Galactarate [extracellular space] + H+ [extracellular space] <-> D-Galactarate [cytosol] + H+ [cytosol]
   Genes: WP_034577910.1
2. D-glucarate transport via proton symport, reversible (GLCRt2r)
   D-Glucarate [extracellular space] + H+ [extracellular space] <-> D-Glucarate [cytosol] + H+ [cytosol]
   Genes: WP_034577910.1

Glucan Metabolism
1. Glucan hydrolysis by beta-1,4- and beta-1,3 glucosidase (GLS)
   3 H2O + Beta-1,3/1,4-glucan (Barley, n=4, Glc beta1->3,4 Glc) -> 4 D-Glucose  (cytosol)
   Genes: WP_025733464.1
2. Glucan hydrolysis by beta-1,4- and beta-1,3 glucosidase (GLS2)
   5 H2O + Beta-1,3/1,4-glucan (Barley, n=6, Glc beta1->3,4 Glc) -> 6 D-Glucose  (cytosol)
   Genes: WP_025733464.1

Glutathione metabolism
1. Glutathione peridoxase (GTHPi), EC 1.11.1.9
   2 Reduced glutathione + Hydrogen peroxide -> Oxidized glutathione + 2 H2O  (cytosol)
   Genes: WP_025732494.1 or WP_025733698.1
2. Glutathione hydralase (periplasmic) (GTHRDH_syn), EC 3.4.19, 3.4.19.13
   Reduced glutathione + H2O -> Cys-Gly + L-Glutamate  (cytosol)

Citrate cycle (TCA cycle)
1. Isocitrate dehydrogenase (NAD) (ICDHx), EC 1.1.1.41
   Isocitrate + Nicotinamide adenine dinucleotide <-> 2-Oxoglutarate + CO2 + Nicotinamide adenine dinucleotide - reduced  (cytosol)
   Genes: WP_025734004.1

Channel-type facilitator
1. Potassium transport out via proton antiport (Kt3r)
   Potassium [cytosol] + H+ [extracellular space] -> H+ [cytosol] + Potassium [extracellular space]
   Genes: WP_025732771.1 or WP_025732773.1 or WP_025732775.1 or WP_084055408.1

Laminarine Metabolism
1. Laminaribiase (LMN2)
   H2O + Laminaribiose -> 2 D-Glucose  (cytosol)
   Genes: WP_025733464.1

Inositol phosphate metabolism
1. Myo Inositol 1 phosphate synthase (MI1PS), EC 5.5.1.4
   D-Glucose 6-phosphate -> 1D-myo-Inositol 1-phosphate  (cytosol)

1 2 Propanediol Catabolism
1. Methylmalonate-semialdehyde dehydrogenase (propanol) (MMSAD2), EC 1.2.1.87
   Coenzyme A + Nicotinamide adenine dinucleotide + Propanal <-> H+ + Nicotinamide adenine dinucleotide - reduced + Propanoyl-CoA  (cytosol)
   Genes: WP_025733300.1

Inositol Metabolism
1. Methylmalonate-semialdehyde dehydrogenase (malonic semialdehyde) (MMSAD3), EC 1.2.1.27
   Coenzyme A + Malonate semialdehyde + Nicotinamide adenine dinucleotide -> Acetyl-CoA + CO2 + Nicotinamide adenine dinucleotide - reduced  (cytosol)
   Genes: WP_025733300.1

Respiratory chain
1. NADPHQR
   H+ + Nicotinamide adenine dinucleotide phosphate - reduced + Menaquinone 6 -> Nicotinamide adenine dinucleotide phosphate + Menaquinol 6  (cytosol)
   Genes: WP_025731781.1

Nicotinate and nicotinamide metabolism
1. NAPRTase (NAPRT), EC 2.4.2.11
   H+ + Nicotinate + 5-Phospho-alpha-D-ribose 1-diphosphate -> Nicotinate D-ribonucleotide + Diphosphate  (cytosol)
   Genes: WP_025732297.1

Other
1. Ammomnium proton dissociation (NH3c)
   H+ + Ammonia <-> Ammonium  (cytosol)
   Genes: none (spontaneous)

Biomass and maintenance functions
1. Nucleoside-triphosphatase (ATP) (NTP1), EC 3.6.4.9
   ATP + H2O -> ADP + H+ + Phosphate  (cytosol)
   Genes: WP_025731816.1 or WP_025731827.1 or WP_025732101.1
2. ATP maintenance requirement (ATPM), EC 3.6.1.15, 3.6.1.3, 3.6.1.5
   ATP + H2O -> ADP + H+ + Phosphate  (cytosol)
   Genes: none (spontaneous)

Arabinogalactan biosynthesis
1. Rhamnosyltransferase (LPS O16 antigen biosynthesis) (O16RHAT)
   DTDP-L-rhamnose + Undecaprenyl diphospho N-acetyl-glucosamine -> DTDP + H+ + Rhamanosyl-N-acetylglucosamyl-undecaprenyl diphosphate  (cytosol)
   Genes: WP_084055450.1

Gluconeogenesis
1. Pyruvate dehydrogenase (lipoamide) (PDHa), EC 1.2.4.1
   H+ + Pyruvate + Lipoamide -> CO2 + S-Acetyldihydrolipoamide  (cytosol)
   Genes: WP_025732606.1
2. Pyruvate dehydrogenase (dihydrolipoamide) reversible (PDHbr), EC 2.3.1.12
   Coenzyme A + S-Acetyldihydrolipoamide <-> Acetyl-CoA + Dihydrolipoamide  (cytosol)
   Genes: WP_025732607.1

Propanoate metabolism
1. Propionyl-CoA carboxylase (PPCOAC), EC 6.4.1.3
   ATP + Bicarbonate + Propanoyl-CoA -> ADP + H+ + (S)-Methylmalonyl-CoA + Phosphate  (cytosol)

Respiration
1. Polyphosphate kinase (PPK2r)
   ATP + Diphosphate -> ADP + Inorganic triphosphate  (cytosol)
   Genes: WP_025732097.1 or WP_025733949.1
2. Polyphosphate kinase (PPKr)
   ATP + Phosphate -> ADP + Diphosphate  (cytosol)
   Genes: WP_025732097.1 or WP_025733949.1

Vitamin B6 metabolism
1. Pyridoxine oxidase (PYDXNO), EC 1.4.3.5
   O2 + Pyridoxine -> Hydrogen peroxide + Pyridoxal  (cytosol)
   Genes: WP_025732087.1 or WP_025733069.1

Pyridoxine Metabolism
1. Pyridoxal oxidase (PYDXO), EC 1.4.3.5
   2 Hydrogen peroxide + Pyridoxamine -> 2 H2O + Ammonium + 0.5 O2 + Pyridoxal  (cytosol)
   Genes: WP_025733069.1

ATP-driven transport
1. Raffinose transport via ABC system (import) (RAFFabc)
   ATP [cytosol] + H2O [cytosol] + Raffinose [extracellular space] -> ADP [cytosol] + H+ [cytosol] + Phosphate [cytosol] + Raffinose [cytosol]

Raffinose Metabolism
1. Raffinose hydrolyzing enzyme (RAFH), EC 3.2.1.26
   H2O + Raffinose -> D-Fructose + Melibiose  (cytosol)
   Genes: WP_025733660.1

Alternate Carbon source
1. Raffinose hydrolase (RAFHpp), EC 3.2.1.26
   H2O + Raffinose -> D-Fructose + Melibiose  (periplasm)
   Genes: WP_025733660.1

Pentose and glucuronate interconversions
1. Ribitol transport in via proton symporter (Rbtt2)
   H+ [extracellular space] + Ribitol [extracellular space] -> H+ [cytosol] + Ribitol [cytosol]
2. Ribitol dehydrogenase (RBTDG), EC 1.1.1.56
   Nicotinamide adenine dinucleotide + Ribitol <-> H+ + Nicotinamide adenine dinucleotide - reduced + D-Ribulose  (cytosol)
   Genes: WP_025732338.1

Fructose and mannose metabolism
1. D sorbitol dehydrogenase  D fructose producing (SBTD_D2), EC 1.1.1.15
   Nicotinamide adenine dinucleotide + D-Sorbitol -> D-Fructose + H+ + Nicotinamide adenine dinucleotide - reduced  (cytosol)
   Genes: WP_025732252.1

Cofactor Metabolism
1. SHCHCS
   Isochorismate + Succinic semialdehyde -> 2-Succinyl-6-hydroxy-2,4-cyclohexadiene-1-carboxylate + Pyruvate  (cytosol)

Glycogen and sucrose metabolism
1. Sucrose phosphate synthase (SPS), EC 2.4.1.14
   D-Fructose 6-phosphate + UDPglucose -> H+ + Sucrose 6-phosphate + UDP  (cytosol)

Oxidoreduction of electron transfer metabolites
1. Succinyl-coA reductase (NADPH) (SSCOARy), EC 1.2.1.76
   H+ + Nicotinamide adenine dinucleotide phosphate - reduced + Succinyl-CoA <-> Coenzyme A + Nicotinamide adenine dinucleotide phosphate + Succinic semialdehyde  (cytosol)
   Genes: WP_025731743.1

Cofactor and Prosthetic Group Metabolism
1. Hydrogen peroxide reductase (thioredoxin) (THIORDXi), EC 1.11.1.16
   Hydrogen peroxide + Reduced thioredoxin -> 2 H2O + Oxidized thioredoxin  (cytosol)
   Genes: WP_025733698.1 or (WP_025732379.1 and WP_025732596.1) or (WP_025732459.1 and WP_025733959.1) or (WP_025732596.1 and WP_025732746.1)

Thiamine metabolism
1. Thiaminase (TMN), EC 3.5.99.2
   H2O + Thiamin -> 4-Amino-5-hydroxymethyl-2-methylpyrimidine + 4-Methyl-5-(2-hydroxyethyl)-thiazole + H+  (cytosol)
   Genes: WP_025733405.1

Tryptophan metabolism
1. Tryptophan transaminase (TRPTA), EC 2.6.1.27
   2-Oxoglutarate + L-Tryptophan <-> L-Glutamate + Indolepyruvate  (cytosol)
   Genes: WP_025732181.1 or WP_025733187.1 or WP_025733480.1

Nucleotides and nucleic acids
1. Uricase (URIC), EC 1.7.3.3
   2 H2O + O2 + Urate -> Allantoin + CO2 + Hydrogen peroxide  (cytosol)
   Genes: WP_025731772.1 and WP_025732642.1 and WP_025732644.1 and WP_025732645.1

Xylan Metabolism
1. Exo-xylosidase (XYLOS2)
   2 H2O + Xylotriose <-> 3 D-Xylose  (cytosol)
   Genes: WP_025733464.1
2. Exo-xylosidase (XYLOS3)
   H2O + Xylobiose <-> 2 D-Xylose  (cytosol)
   Genes: WP_025733464.1